RNA biosynthesis > RNA polymerase II-dependent transcription > transcription initiation > TATA box-binding protein (TBP) regulation > NC2 regulator heterodimer > component beta
Acer truncatum, MapMan bin assignment (PLAZA 5.0)

Identifier: 15.3.3.6.1.2
Parent bin: RNA biosynthesis > RNA polymerase II-dependent transcription > transcription initiation > TATA box-binding protein (TBP) regulation > NC2 regulator heterodimer

Genes assigned to this bin (1):
- Atru.chr9.708
